Pathway: Lysosome - Phaenicophaeus curvirostris (chestnut-breasted malkoha)
KEGG pathway pcur04142
Organism: Phaenicophaeus curvirostris (chestnut-breasted malkoha) (Eukaryotes > Animals > Birds > other Neoaves)
Genes are placed on KEGG's reference pathway by orthology. The organism may not use every step.
Only part of this genome's gene assignments is listed here.
Class: Cellular Processes > Transport and catabolism

Genes:
  PIKFYVE (138722616): 1-phosphatidylinositol-3-phosphate 5-kinase [K00921; EC 2.7.1.150]
  138724119: lysosomal acid lipase/cholesteryl ester hydrolase [K01052; EC 3.1.1.13]
  LIPA (138724379): lysosomal acid lipase/cholesteryl ester hydrolase [K01052; EC 3.1.1.13]
  PPT1 (138730352): palmitoyl-protein thioesterase [K01074; EC 3.1.2.22]
  NAGPA (138727576): N-acetylglucosamine-1-phosphodiester alpha-N-acetylglucosaminidase [K01125; EC 3.1.4.45]
  GALNS (138726758): N-acetylgalactosamine-6-sulfatase [K01132; EC 3.1.6.4]
  ARSA (138723947): arylsulfatase A [K01134; EC 3.1.6.8]
  IDS (138726149): iduronate 2-sulfatase [K01136; EC 3.1.6.13]
  GNS (138718598): N-acetylglucosamine-6-sulfatase [K01137; EC 3.1.6.14]
  DNASE2B (138723598): deoxyribonuclease II [K01158; EC 3.1.22.1]
  GLA (138726117): alpha-galactosidase [K01189; EC 3.2.1.22]
  MANBA (138719674): beta-mannosidase [K01192; EC 3.2.1.25]
  GUSB (138729593): beta-glucuronidase [K01195; EC 3.2.1.31]
  HYAL3 (138725056): hyaluronidase-3 [K01197; EC 3.2.1.35]
  GALC (138721492): galactosylceramidase [K01202; EC 3.2.1.46]
  NAGLU (138730998): alpha-N-acetylglucosaminidase [K01205; EC 3.2.1.50]
  FUCA2 (138717977): alpha-L-fucosidase [K01206; EC 3.2.1.51]
  FUCA1 (138730401): alpha-L-fucosidase [K01206; EC 3.2.1.51]
  IDUA (138733487): L-iduronidase [K01217; EC 3.2.1.76]
  CTSC (138735378): cathepsin C [K01275; EC 3.4.14.1]
  CTSB (138717258): cathepsin B [K01363; EC 3.4.22.1]
  138731885: cathepsin L [K01365; EC 3.4.22.15]
  CTSL (138733181): cathepsin L [K01365; EC 3.4.22.15]
  CTSS (138732075): cathepsin S [K01368; EC 3.4.22.27]
  LGMN (138721536): legumain [K01369; EC 3.4.22.34]
  CTSK (138732147): cathepsin K [K01371; EC 3.4.22.38]
  138720898: cathepsin E [K01382; EC 3.4.23.34]
  CTSE (138730597): cathepsin E [K01382; EC 3.4.23.34]
  SGSH (138728964): N-sulfoglucosamine sulfohydrolase [K01565; EC 3.10.1.1]
  ATP6V1H (138719123): V-type H+-transporting ATPase subunit H [K02144]
  ATP6V0D2 (138719239): V-type H+-transporting ATPase subunit d [K02146]
  ATP6V0D1 (138726457): V-type H+-transporting ATPase subunit d [K02146]
  ATP6V1B1 (138720443): V-type H+-transporting ATPase subunit B [K02147]
  ATP6V1B2 (138731584): V-type H+-transporting ATPase subunit B [K02147]
  ATP6V1C2 (138717161): V-type H+-transporting ATPase subunit C [K02148]
  ATP6V1C1 (138719317): V-type H+-transporting ATPase subunit C [K02148]
  ATP6V1D (138721274): V-type H+-transporting ATPase subunit D [K02149]
  ATP6V1E1 (138722932): V-type H+-transporting ATPase subunit E [K02150]
  ATP6V1F (138734571): V-type H+-transporting ATPase subunit F [K02151]
  ATP6V1G3 (138723479): V-type H+-transporting ATPase subunit G [K02152]
  ATP6V1G1 (138729259): V-type H+-transporting ATPase subunit G [K02152]
  ATP6V0E2 (138724188): V-type H+-transporting ATPase subunit e [K02153]
  ATP6V0E1 (138726875): V-type H+-transporting ATPase subunit e [K02153]
  TCIRG1 (138720845): V-type H+-transporting ATPase subunit a [K02154]
  ATP6V0A4 (138721594): V-type H+-transporting ATPase subunit a [K02154]
  ATP6V0A2 (138728130): V-type H+-transporting ATPase subunit a [K02154]
  ATP6V0A1 (138731186): V-type H+-transporting ATPase subunit a [K02154]
  ATP6V0B (138723679): V-type H+-transporting ATPase 21kDa proteolipid subunit [K03661]
  LAMTOR3 (138719969): ragulator complex protein LAMTOR3 [K04370]
  CLTB (138727119): clathrin light chain B [K04645]
  CLTCL1 (138728118): clathrin heavy chain [K04646]
  CLTC (138729695): clathrin heavy chain [K04646]
  MCOLN1 (138733972): mucolipin 1 [K04992]
  MCOLN2 (138723581): mucolipin 2 [K04993]
  CLCN7 (138727559): chloride channel 7 [K05016]
  TLR3 (138720099): toll-like receptor 3 [K05401]
  PLA2G15 (138726427): lysophospholipase III [K06129; EC 3.1.1.5]
  LAMP2 (138726160): lysosomal-associated membrane protein 1/2 [K06528]
  LAMP1 (138731812): lysosomal-associated membrane protein 1/2 [K06528]
  IGF2R (138718041): insulin-like growth factor 2 receptor [K06564]
  MTOR (138729988): serine/threonine-protein kinase mTOR [K07203; EC 2.7.11.1]
  RAB7A (138725364): Ras-related protein Rab-7A [K07897; EC 3.6.5.2]
  138716587: ADP-ribosylation factor-like protein 8 [K07955]
  ARL8B (138725390): ADP-ribosylation factor-like protein 8 [K07955]
  ARL8A (138730525): ADP-ribosylation factor-like protein 8 [K07955]
  GNPTAB (138721841): UDP-N-acetylglucosamine-lysosomal-enzyme [K08239; EC 2.7.8.17]
  MLST8 (138727522): target of rapamycin complex subunit LST8 [K08266]
  BLOC1S4 (138718766): biogenesis of lysosome-related organelles complex 1 subunit 4 [K08366]
  STX17 (138718761): syntaxin 17 [K08491]
  SNAP29 (138728198): synaptosomal-associated protein 29 [K08509]
  VAMP8 (138731545): vesicle-associated membrane protein 8 [K08512]
  VAMP7 (138726285): vesicle-associated membrane protein 7 [K08515]
  CTSZ (138728486): cathepsin X [K08568; EC 3.4.18.1]
  MITF (138725300): microphthalmia-associated transcription factor [K09455]
  GNPTG (138727671): N-acetylglucosamine-1-phosphate transferase, gamma subunit [K10087]
  HGSNAT (138719906): heparan-alpha-glucosaminide N-acetyltransferase [K10532; EC 2.3.1.78]
  TELO2 (138727757): telomere length regulation protein [K11137]
  AP2A2 (138721094): AP-2 complex subunit alpha [K11824]
  AP2B1 (138729698): AP-2 complex subunit beta-1 [K11825]
  AP2M1 (138724932): AP-2 complex subunit mu-1 [K11826]
  AP2S1 (138734738): AP-2 complex subunit sigma-1 [K11827]
  SLC17A5 (138717693): MFS transporter, ACS family, solute carrier family 17 (sodium-dependent inorganic phosphate cotransporter), member 5 [K12301]
  ENTPD4 (138731576): ectonucleoside triphosphate diphosphohydrolase 4 [K12305; EC 3.6.1.6]
  GLB1 (138722108): beta-galactosidase [K12309; EC 3.2.1.23]
  MAN2B1 (138734036): lysosomal alpha-mannosidase [K12311; EC 3.2.1.24]
  138727716: lysosomal alpha-glucosidase [K12316; EC 3.2.1.20]
  GAA (138729058): lysosomal alpha-glucosidase [K12316; EC 3.2.1.20]
  SLC11A1 (138722973): natural resistance-associated macrophage protein 1 [K12347]
  ASAH1 (138720120): acid ceramidase [K12348; EC 3.5.1.23]
  CLN6 (138725593): ceroid-lipofuscinosis neuronal protein 6 [K12359]
  CLN8 (138717751): ceroid-lipofuscinosis neuronal protein 8 [K12360]
  SCARB2 (138719706): lysosome membrane protein 2 [K12384]
  CTNS (138729482): cystinosin [K12386]
  SORT1 (138730491): sortilin [K12388]
  CLN5 (138733117): ceroid-lipofuscinosis neuronal protein 5 [K12390]
  AP1G1 (138726620): AP-1 complex subunit gamma-1 [K12391]
  AP1B1 (138728037): AP-1 complex subunit beta-1 [K12392]
  AP1S2 (138730167): AP-1 complex subunit sigma 1/2 [K12394]
  AP1S1 (138735034): AP-1 complex subunit sigma 1/2 [K12394]
  AP1S3 (138724460): AP-1 complex subunit sigma-3 [K12395]
  AP3D1 (138731801): AP-3 complex subunit delta [K12396]
  AP3B2 (138725526): AP-3 complex subunit beta [K12397]
  AP3B1 (138733507): AP-3 complex subunit beta [K12397]
  AP3S2 (138725638): AP-3 complex subunit sigma [K12399]
  AP3S1 (138733404): AP-3 complex subunit sigma [K12399]
  AP4E1 (138725434): AP-4 complex subunit epsilon-1 [K12400]
  AP4B1 (138730553): AP-4 complex subunit beta-1 [K12401]
  AP4S1 (138721349): AP-4 complex subunit sigma-1 [K12403]
  GGA1 (138720231): ADP-ribosylation factor-binding protein GGA [K12404]
  GGA2 (138727466): ADP-ribosylation factor-binding protein GGA [K12404]
  GGA3 (138728965): ADP-ribosylation factor-binding protein GGA [K12404]
  CTSA (138728454): cathepsin A (carboxypeptidase C) [K13289; EC 3.4.16.5]
  TPCN2 (138720952): two pore calcium channel protein 2 [K14077]
  138726927: solute carrier family 36 (proton-coupled amino acid transporter) [K14209]
  SLC36A4 (138735406): solute carrier family 36 (proton-coupled amino acid transporter) [K14209]
  ACP5 (138734650): tartrate-resistant acid phosphatase type 5 [K14379; EC 3.1.3.2]
  SLC15A4 (138728204): solute carrier family 15 (peptide/histidine transporter), member 3/4 [K14638]
  SLC38A9 (138732967): solute carrier family 38 (sodium-coupled neutral amino acid transporter), member 9 [K14995]
  SLC29A1 (138718224): solute carrier family 29 (equilibrative nucleoside transporter), member 1/2/3 [K15014]
  SLC29A3 (138724117): solute carrier family 29 (equilibrative nucleoside transporter), member 1/2/3 [K15014]
  138726277: Ras-related GTP-binding protein A/B [K16185]
  RRAGD (138717650): Ras-related GTP-binding protein C/D [K16186]
  RRAGC (138730306): Ras-related GTP-binding protein C/D [K16186]
  BLOC1S2 (138724171): biogenesis of lysosome-related organelles complex 1 subunit 2 [K16750]
  TPCN1 (138728166): two pore calcium channel protein 1 [K16896]
  VPS26A (138723993): vacuolar protein sorting-associated protein 26A/B [K18466]
  VPS26B (138730837): vacuolar protein sorting-associated protein 26A/B [K18466]
  VPS29 (138728196): vacuolar protein sorting-associated protein 29 [K18467]
  VPS35 (138726434): vacuolar protein sorting-associated protein 35 [K18468]
  AP5Z1 (138727694): AP-5 complex subunit zeta-1 [K19025]
  ZFYVE26 (138721279): zinc finger FYVE domain-containing protein 26 [K19027]
  LITAF (138727824): lipopolysaccharide-induced tumor necrosis factor-alpha factor [K19363]
  OSBPL1A (138719073): oxysterol-binding protein-related protein 1/2 [K20174]
  OSBPL2 (138728576): oxysterol-binding protein-related protein 1/2 [K20174]
  VPS11 (138730969): vacuolar protein sorting-associated protein 11 [K20179]
  VPS16 (138720466): vacuolar protein sorting-associated protein 16 [K20180]
  VPS18 (138721102): vacuolar protein sorting-associated protein 18 [K20181]
  VPS33A (138727949): vacuolar protein sorting-associated protein 33A [K20182]
  VPS39 (138721197): Vam6/Vps39-like protein vacuolar protein sorting-associated protein 39 [K20183]
  VPS41 (138722060): vacuolar protein sorting-associated protein 41 [K20184]
  BLOC1S1 (138735187): biogenesis of lysosome-related organelles complex 1 subunit 1 [K20185]
  BLOC1S6 (138725799): biogenesis of lysosome-related organelles complex 1 subunit 6 [K20188]
  DTNBP1 (138718940): dysbindin [K20189]
  LAMTOR1 (138735026): ragulator complex protein LAMTOR1 [K20397]
  LAMTOR2 (138732320): ragulator complex protein LAMTOR2 [K20398]
  DEPTOR (138719362): DEP domain-containing mTOR-interacting protein [K20402]
  138728533: DEP domain-containing mTOR-interacting protein [K20402]
  TTI1 (138728280): TELO2-interacting protein 1 [K20403]
  OSBPL3 (138722276): oxysterol-binding protein-related protein 3/6/7 [K20463]
  OSBPL6 (138722630): oxysterol-binding protein-related protein 3/6/7 [K20463]
  OSBPL7 (138731112): oxysterol-binding protein-related protein 3/6/7 [K20463]
  OSBPL5 (138721082): oxysterol-binding protein-related protein 5 [K20464]
  KXD1 (138731917): KxDL motif-containing protein 1 [K20818]
  BORCS7 (138724218): BLOC-1 related complex subunit 7 [K20821]
  FIG4 (138717825): phosphatidylinositol 3,5-bisphosphate 5-phosphatase [K22913; EC 3.1.3.-]
  PLEKHM1 (138731281): pleckstrin homology domain-containing family M member 1 [K23282]
  138717578: osteopetrosis-associated transmembrane protein 1 (chloride channel 7 beta subunit) [K23863]
  OSTM1 (138717813): osteopetrosis-associated transmembrane protein 1 (chloride channel 7 beta subunit) [K23863]
  DMXL2 (138725804): rabconnectin-3a [K24155]
  DMXL1 (138733385): rabconnectin-3a [K24155]
  ROGDI (138727603): protein rogdi [K24628]
  WDR7 (138733310): rabconnectin-3b [K24738]
  NCOA7 (138717888): nuclear receptor coactivator 7 [K25442]
  GPR155 (138722653): lysosomal cholesterol signaling protein [K28455]
